Cell cycle organisation > organelle division > plastid division > peptidoglycan system > GlcNAc:UDP-N-acetylmuramic acid pentapeptide-PP-undecaprenol formation
Carica papaya, MapMan bin assignment (PLAZA 5.0)

Identifier: 13.6.1.8.3
Parent bin: Cell cycle organisation > organelle division > plastid division > peptidoglycan system
Child terms with annotated genes: Cell cycle organisation > organelle division > plastid division > peptidoglycan system > GlcNAc:UDP-N-acetylmuramic acid pentapeptide-PP-undecaprenol formation > enzyme MraY (2); Cell cycle organisation > organelle division > plastid division > peptidoglycan system > GlcNAc:UDP-N-acetylmuramic acid pentapeptide-PP-undecaprenol formation > enzyme MurG (1)

Cell cycle organisation > organelle division > plastid division > peptidoglycan system > GlcNAc:UDP-N-acetylmuramic acid pentapeptide-PP-undecaprenol formation > enzyme MraY (2):
Cpa.g.sc166.18, Cpa.g.sc166.17

Cell cycle organisation > organelle division > plastid division > peptidoglycan system > GlcNAc:UDP-N-acetylmuramic acid pentapeptide-PP-undecaprenol formation > enzyme MurG (1):
Cpa.g.sc3.458
